Proline degradation in Paludisphaera borealis PX4

Genome GCF_001956985.1 (Planctomycetota); 2 of 2 orthologous groups present.

- AdhE, Succinate-semialdehyde dehydrogenase (COG1012; EC 1.2.1.16): BSF38_RS00250 (WP_076342932.1, 491 aa), BSF38_RS06680 (WP_076344132.1, 508 aa), BSF38_RS08640 (WP_076344780.1, 492 aa), BSF38_RS10615 (WP_076345431.1, 500 aa), BSF38_RS18770 (WP_083713946.1, 1028 aa), BSF38_RS19915 (WP_076351175.1, 511 aa), BSF38_RS22640 (WP_076349401.1, 476 aa)
- PutA, Proline dehydrogenase (COG0506; EC 1.5.5.2): BSF38_RS18770 (WP_083713946.1, 1028 aa)
